Cysteine biosynthesis in Candidatus Profftia tarda

Genome GCF_904848675.1 (Gammaproteobacteria); 7 of 8 orthologous groups present.

- CysN, Sulfate adenylyltransferase large subunit (COG2895; EC 2.7.7.4): KTT71_RS02105 (WP_216782219.1, 479 aa)
  sulfate + ATP + H(+) = adenosine 5'-phosphosulfate + diphosphate
- CysC, Adenylylsulfate kinase (COG0529; EC 2.7.1.25): KTT71_RS02100 (WP_216782754.1, 201 aa)
  adenosine 5'-phosphosulfate + ATP = 3'-phosphoadenylyl sulfate + ADP + H(+)
- CysH, Phosphoadenylyl sulfate (PAPS) reductase (COG0175; EC 1.8.4.8): KTT71_RS01420 (WP_216782695.1, 243 aa), KTT71_RS02110 (WP_216782220.1, 302 aa)
  [thioredoxin]-disulfide + sulfite + adenosine 3',5'-bisphosphate + 2 H(+) = [thioredoxin]-dithiol + 3'-phosphoadenylyl sulfate
- CysJ, Sulfite reductase alpha subunit (flavoprotein) (COG0369; EC 1.8.1.2): KTT71_RS01410 (WP_216782693.1, 600 aa)
  hydrogen sulfide + 3 NADP(+) + 3 H2O = sulfite + 3 NADPH + 4 H(+)
- CysI, Sulfite reductase beta subunit (hemoprotein) (COG0155; EC 1.8.1.2): KTT71_RS01415 (WP_216782694.1, 581 aa)
  hydrogen sulfide + 3 NADP(+) + 3 H2O = sulfite + 3 NADPH + 4 H(+)
- CysE, Serine acetyltransferase (COG1045; EC 2.3.1.30): KTT71_RS01790 (WP_216782166.1, 274 aa)
  L-serine + acetyl-CoA = O-acetyl-L-serine + CoA
- CysK, Cysteine synthase (COG0031; EC 2.5.1.47): KTT71_RS01925 (WP_216782188.1, 314 aa)
  O-acetyl-L-serine + hydrogen sulfide = L-cysteine + acetate
Not found in this genome: MET3 (COG2046)
